L-methionine biosynthesis via salvage pathway in Secundilactobacillus mixtipabuli

Class: Amino-acid biosynthesis. Proteins placed by automatic annotation (unreviewed entries).

Sub-pathway: S-methyl-5-thio-alpha-D-ribose 1-phosphate from S-methyl-5'-thioadenosine (hydrolase route)
Step 1 of 2: adenosylhomocysteine nucleosidase (EC 3.2.2.9). Genes: IWT30_01341 (A0A1Z5ICE1)
  5'-deoxyadenosine + H2O = 5-deoxy-D-ribose + adenine [RHEA:29859]
